Pyrimidine metabolism in unclassified Bacteroidales (metagenomic species pangenome msp_0991)
Subsystem of Gut microbiome atlas model msp_0991, a genome-scale metabolic model of unclassified Bacteroidales (metagenomic species pangenome msp_0991). It holds 46 reactions.
The model file names no subsystems; reactions are grouped by the subsystem or pathway that their identifiers have in BiGG, VMH, KEGG or MetaCyc, so a group may be only a fragment of its pathway.

1. rxn00107, EC 2.7.4.6
   ATP + 2'-Deoxy-5-hydroxymethylcytidine-5'-diphosphate ⇌ ADP + 2'-Deoxy-5-hydroxymethylcytidine-5'-triphosphate  (cytosol)

2. ATP:nucleoside-diphosphate phosphatransferase, EC 2.7.4.6
   ATP + UDP ⇌ ADP + UTP  (cytosol)

3. UTP:cytidine 5'-phosphotransferase, EC 2.7.1.48
   UTP + Cytidine → UDP + CMP  (cytosol)

4. UTP:ammonia ligase(ADP-forming), EC 6.3.4.2
   ATP + NH3 + UTP ⇌ ADP + Phosphate + CTP + 2 H+  (cytosol)

5. ATP:nucleoside-diphosphate phosphatransferase, EC 2.7.4.6
   ATP + CDP ⇌ ADP + CTP  (cytosol)

6. UTP:ammonia ligase(ADP-forming), EC 6.3.4.2
   H2O + ATP + L-Glutamine + UTP → ADP + Phosphate + L-Glutamate + CTP + 2 H+  (cytosol)

7. UTP:uridine 5'-phosphotransferase, EC 2.7.1.48
   UTP + Uridine → UDP + UMP  (cytosol)

8. ATP:nucleoside-phosphate phosphotransferase, EC 2.7.4.4, 2.7.4.14, 2.7.4.22, 2.7.4.-
   ATP + UMP ⇌ ADP + UDP  (cytosol)

9. Uridine 5'-monophosphate phosphohydrolase, EC 3.1.3.5, 3.1.3.5
   H2O + UMP → Phosphate + H+ + Uridine  (cytosol)

10. ATP:uridine 5'-phosphotransferase, EC 2.7.1.48
   ATP + Uridine → ADP + UMP  (cytosol)

11. Orotidine-5'-phosphate carboxy-lyase, EC 4.1.1.23
   H+ + Orotidylic acid ⇌ CO2 + UMP  (cytosol)

12. GTP:uridine 5'-phosphotransferase, EC 2.7.1.48
   GTP + Uridine → GDP + UMP  (cytosol)

13. ITP:uridine 5'-phosphotransferase, EC 2.7.1.48
   ITP + Uridine → IDP + UMP  (cytosol)

14. Uridine:orthophosphate ribosyltransferase, EC 2.4.2.2, 2.4.2.3
   Phosphate + H+ + Uridine ⇌ Uracil + Ribose 1-phosphate  (cytosol)

15. UMP:pyrophosphate phosphoribosyltransferase, EC 2.4.2.9
   Uracil + PRPP → PPi + UMP  (cytosol)

16. deoxyuridine:orthophosphate 2-deoxy-D-ribosyltransferase, EC 2.4.2.1, 2.4.2.4, 2.4.2.23, 2.4.2.2
   Phosphate + H+ + Deoxyuridine ⇌ Uracil + deoxyribose-1-phosphate  (cytosol)

17. dGTP:uridine 5'-phosphotransferase, EC 2.7.1.48
   dGTP + Uridine → UMP + dGDP  (cytosol)

18. dUTP:uridine 5'-phosphotransferase, EC 2.7.1.48
   Uridine + dUTP → UMP + dUDP  (cytosol)

19. ATP:dTMP phosphotransferase, EC 2.7.4.4, 2.7.4.9
   ATP + dUMP ⇌ ADP + dUDP  (cytosol)

20. ATP:nucleoside-diphosphate phosphatransferase, EC 2.7.4.6
   ATP + dUDP ⇌ ADP + dUTP  (cytosol)

21. dUTP nucleotidohydrolase, EC 3.6.1.19, 3.6.1.23
   H2O + dUTP → PPi + dUMP  (cytosol)

22. 5'-nucleotidase (dUMP), EC 3.1.3.5, 3.1.3.5
   H2O + dUMP → Phosphate + H+ + Deoxyuridine  (cytosol)

23. ATP:deoxyuridine 5'-phosphotransferase, EC 2.7.1.21
   ATP + Deoxyuridine → ADP + dUMP  (cytosol)

24. dUTP:cytidine 5'-phosphotransferase, EC 2.7.1.48
   dUTP + Cytidine → CMP + dUDP  (cytosol)

25. Ribonucleotide reductase: UTP, EC 1.17.4.2
   UTP + trdrd → H2O + dUTP + trdox  (cytosol)

26. Cytidine-5'-monophosphate phosphoribo(deoxyribo)hydrolase, EC 3.2.2.10
   H2O + CMP ⇌ ribose-5-phosphate + Cytosine  (cytosol)

27. Cytidine-5'-monophosphate phosphohydrolase, EC 3.1.3.5, 3.1.3.5
   H2O + CMP → Phosphate + H+ + Cytidine  (cytosol)

28. ATP:cytidine 5'-phosphotransferase, EC 2.7.1.48
   ATP + Cytidine → ADP + CMP  (cytosol)

29. GTP:cytidine 5'-phosphotransferase, EC 2.7.1.48
   GTP + Cytidine → GDP + CMP  (cytosol)

30. ITP:cytidine 5'-phosphotransferase, EC 2.7.1.48
   ITP + Cytidine → CMP + IDP  (cytosol)

31. Cytidine aminohydrolase, EC 3.5.4.5
   H2O + H+ + Cytidine → NH3 + Uridine  (cytosol)

32. dGTP:cytidine 5'-phosphotransferase, EC 2.7.1.48
   dGTP + Cytidine → CMP + dGDP  (cytosol)

33. ATP:CMP phosphotransferase, EC 2.7.4.14
   ATP + CMP ⇌ ADP + CDP  (cytosol)

34. Carbon-dioxide:L-glutamine amido-ligase (ADP-forming,, EC 6.3.5.5
   H2O + 2 ATP + L-Glutamine + H2CO3 → 2 ADP + Phosphate + L-Glutamate + H+ + Carbamoylphosphate  (cytosol)

35. Carbamoyl-phosphate:L-aspartate carbamoyltransferase, EC 2.1.3.2
   L-Aspartate + Carbamoylphosphate → Phosphate + 2 H+ + N-Carbamoyl-L-aspartate  (cytosol)

36. (S)-Dihydroorotate amidohydrolase, EC 3.5.2.3
   H2O + S-Dihydroorotate ⇌ H+ + N-Carbamoyl-L-aspartate  (cytosol)

37. ATP:dTMP phosphotransferase, EC 2.7.4.12, 2.7.4.9
   ATP + dTMP ⇌ ADP + dTDP  (cytosol)

38. Deoxycytidine aminohydrolase, EC 3.5.4.14, 3.5.4.5
   H2O + H+ + Deoxycytidine → NH3 + Deoxyuridine  (cytosol)

39. 2',3'-Cyclic UMP 3'-nucleotidohydrolase, EC 3.1.4.16
   H2O + 2',3'-Cyclic UMP → 3'-UMP  (cytosol)

40. Uridine 3'-monophosphate phosphohydrolase, EC 3.1.3.6
   H2O + 3'-UMP → Phosphate + H+ + Uridine  (cytosol)

41. 2',3'-Cyclic CMP 3'-nucleotidohydrolase, EC 3.1.4.16
   H2O + 2',3'-Cyclic CMP → 3'-CMP  (cytosol)

42. Cytidine 3'-phosphate phosphohydrolase, EC 3.1.3.6
   H2O + 3'-CMP → Phosphate + H+ + Cytidine  (cytosol)

43. TRDR, EC 1.6.4.5, 1.8.1.9
   NADP + trdrd → NADPH + H+ + trdox  (cytosol)

44. (S)-Dihydroorotate:(acceptor) oxidoreductase, EC 1.3.1.14, 1.3.99.11, 1.3.3.2
   NADH + H+ + Orotate → NAD + S-Dihydroorotate  (cytosol)

45. (S)-dihydroorotate:quinone oxidoreductase, EC 1.3.5.2
   S-Dihydroorotate + Chinone → Orotate + Quinol  (cytosol)

46. Orotidine-5'-phosphate:pyrophosphate phosphoribosyltransferase, EC 2.4.2.10
   PRPP + Orotate → PPi + Orotidylic acid  (cytosol)